Organism: Oryza sativa Japonica Group
Source: MapMan bin assignment (MapMan store resource 541) (part 2 of 2)

Homeobox transcription factor superfamily, continued:
- LOC4347053 (mini zinc finger protein 2-like)
- LOC4347054 (zinc-finger homeodomain protein 9-like)
- LOC4347205 (homeobox-leucine zipper protein HOX11-like)
- LOC4347315 (zinc-finger homeodomain protein 1-like)
- LOC4347333 (homeobox-leucine zipper protein HOX4-like)
- LOC4347635 (homeobox-leucine zipper protein ROC6-like)
- LOC4347647 (homeobox-leucine zipper protein HOX6-like)
- LOC4347946 (homeobox-leucine zipper protein HOX15-like)
- LOC4348492 (homeobox-leucine zipper protein HOX8-like)
- LOC4348578 (homeobox-leucine zipper protein HOX23)
- LOC4348919 (homeobox-leucine zipper protein HOX9-like)
- LOC4349233 (BEL1-like homeodomain protein 4)
- LOC4349388 (homeobox-leucine zipper protein HOX1-like)
- LOC4349488 (homeobox-leucine zipper protein ROC3-like)
- LOC4349655 (mini zinc finger protein 1-like)
- LOC4349837 (BEL1-like homeodomain protein 1)
- LOC4350177 (zinc-finger homeodomain protein 4-like)
- LOC4351566 (BEL1-like homeodomain protein 1)
- LOC4351766 (zinc-finger homeodomain protein 3)
- LOC4352777 (homeobox-leucine zipper protein HOX33-like)
- LOC4352890 (BEL1-like homeodomain protein 7)
- LOC9266289 (homeobox-leucine zipper protein HOX25)
- LOC9266766 (WUSCHEL-related homeobox 12)
- LOC9266975 (BEL1-like homeodomain protein 4)
- LOC9267191 (homeobox protein LUMINIDEPENDENS)
- LOC9268582 (nodulin homeobox)
- LOC9270221 (BEL1-like homeodomain protein 11)
- LOC9271080 (homeobox protein knotted-1-like 9)
- LOC9271357 (homeobox-leucine zipper protein HOX27)
- LOC9271472 (mini zinc finger protein 2)
- LOC9272708 (zinc-finger homeodomain protein 11)
- LOC_Os03g47022
- LOC_Os06g23030
- LOC_Os07g47130

Transcription factor (178):
LOC4326315, LOC4326144, LOC4336822, LOC4345984, LOC4335417, LOC4327325, LOC9272478, LOC9271688, LOC4325038, LOC107277594, LOC9269854, LOC4341704, LOC4330277, LOC9267196, LOC4331538, LOC9271074, LOC4331887, LOC4333965, LOC9266799, LOC4334471, LOC4345899, LOC107276551, LOC107276250, LOC9268995, LOC4332635,
LOC9266252, LOC4350609, LOC107276154, LOC4343984, LOC4349351, LOC4328495, LOC4347032, LOC9267272, LOC107275355, LOC4335553, LOC9269153, LOC4340551, LOC4341525, LOC4347355, LOC107278156, LOC4330725, LOC107276670, LOC9267087, TDR, LOC4329217, LOC4334324, LOC4327324, LOC107277136, LOC4333691, LOC107275733,
LOC107278079, LOC_Os03g42100, LOC4350228, LOC_Os07g48900, LOC4329008, LOC4323850, LOC107275552, LOC9270770, LOC4330488, LOC4327781, LOC4330593, LOC4329144, LOC4338155, LOC_Os05g06520, LOC4345836, LOC4336865, LOC_Os12g31430, LOC4337107, LOC4347486, LOC4323849, LOC4328080, LOC4335859, LOC4332318, LOC4336685, LOC_Os12g40630,
LOC4342383, LOC4344627, LOC4339235, LOC4326959, LOC4324327, LOC4325885, LOC4334181, LOC4345571, LOC4334429, LOC4342637, LOC4345892, LOC_Os07g28890, LOC107277392, LOC4329910, LOC107278005, LOC107275668, LOC107275987, LOC9269572, LOC4348490, LOC4333025, LOC4347540, LOC4334540, LOC4340749, LOC9271209, LOC4349484,
LOC107278763, LOC4338459, LOC4326301, LOC4325164, LOC107276834, LOC4345105, LOC4324065, LOC4340229, LOC4327431, LOC_Os01g01840, LOC107276693, LOC4326692, LOC4347431, LOC4325750, LOC4327669, LOC_Os03g19820, LOC9269769, LOC107278374, LOC107276567, LOC4345867, LOC4345648, LOC112937659, LOC9266588, LOC4337752, LOC_Os09g20940,
LOC4343509, LOC4324583, LOC_Os01g09940, LOC4346087, LOC4350864, LOC4337537, LOC107275851, LOC4337905, LOC4352761, LOC4329698, LOC4330791, LOC4332972, LOC4347252, LOC9269507, LOC4336235, LOC4352709, LOC4331776, LOC_Os01g09930, LOC4338056, LOC4349271, LOC4334060, LOC4350872, LOC4331778, LOC4337280, LOC4342572,
LOC4336261, LOC4338978, LOC_Os04g47059, LOC107278038, LOC4337015, LOC4327679, LOC107276663, LOC9268477, LOC9270162, LOC107277582, LOC9269440, LOC4330462, LOC107276337, LOC4340382, LOC4327934, LOC9271931, LOC4333984, LOC107277078, LOC4346166, LOC4336636, LOC_Os12g40730, LOC107275894, LOC4347601, LOC107277553, LOC4327040,
LOC4347359, LOC4336634, LOC107277475

Transcription factor (2):
LOC4335761, LOC4335762

Transcription factor (4):
LOC4340004, LOC4347983, LOC4347984, LOC9268674

Transcription factor (9):
- LOC112935991 (uncharacterized LOC112935991)
- LOC4325175 (uncharacterized LOC4325175)
- LOC4325495 (uncharacterized LOC4325495)
- LOC4330590 (uncharacterized LOC4330590)
- LOC4333994 (uncharacterized LOC4333994)
- LOC4337292 (uncharacterized LOC4337292)
- LOC4339282 (uncharacterized LOC4339282)
- LOC4340281 (uncharacterized LOC4340281)
- LOC4344109 (uncharacterized LOC4344109)

Transcription factor (2):
- LOC4327010 (transcription factor VOZ1)
- LOC4339316 (transcription factor VOZ1)

Phosphatase-type transcription factor (6):
- LOC4340303 (probable protein phosphatase 2C 54)
- LOC4326717 (probable protein phosphatase 2C 2)
- LOC9268727 (probable protein phosphatase 2C 47)
- LOC4337723 (probable protein phosphatase 2C 47)
- LOC4331028 (probable protein phosphatase 2C 27)
- LOC4341433 (probable protein phosphatase 2C 57)

Transcription factor (6):
- LOC4327076 (protein BZR1 homolog 2-like)
- LOC9267338 (protein BZR1 homolog 4)
- LOC4328183 (beta-amylase 8)
- LOC4341270 (protein BZR1 homolog 3-like)
- LOC4343719 (protein BZR1 homolog 1-like)
- LOC112937942 (BES1/BZR1 homolog protein 4)

Transcription factor (1):
LOC4336857

Transcription factor (6):
LOC4330114, LOC4332355, LOC4336498, LOC4340605, LOC4349048, LOC4352321

Transcription factor (1):
LOC4343751

BZIP transcription factor superfamily (95):
LOC4342570 LOC107275625 LOC9268301 LOC_Os06g42690 LOC4327590 LOC4334424 LOC4341554 LOC9271102 LOC4351576 LOC_Os08g36790 LOC4346610 LOC4328662 LOC4325758 LOC107278258 LOC107277499 LOC4326871 LOC4325078 LOC4336273 LOC4341530 LOC4339653 LOC107276775 LOC4349815 LOC107276263 LOC4349212 LOC4351457
LOC4331479 LOC4332761 LOC4332602 LOC4329583 LOC4345889 LOC4332201 LOC9272516 LOC_Os10g41640 LOC4345363 LOC4328871 LOC_Os06g42140 LOC4328605 LOC4351714 LOC4328469 LOC4347257 LOC4342706 LOC4325139 LOC4325565 LOC4344292 LOC4328173 LOC9272521 LOC_Os07g03220 LOC4342078 LOC4330838 LOC9266154
LOC4337699 LOC4350088 LOC4328963 LOC4347578 LOC9266109 LOC_Os03g47200 LOC4339158 LOC4349849 LOC4344334 BZIP39 TGAL4 LOC4324059 LOC4341753 LOC9271661 LOC4346208 LOC4328205 TGA2.2 LOC4339595 LOC4340708 LOC4340462 LOC4351839 LOC9272719 LOC4327123 LOC4325063 LOC4347354
LOC4347436 LOC4331270 LOC4338933 LOC4349742 LOC4326907 LOC9270267 LOC4344086 LOC107275813 LOC4334255 LOC4327165 LOC4325061 LOC_Os02g09830 LOC4323914 LOC9271290 LOC4342096 LOC4346672 LOC4338907 LOC4339196 LOC4344349 LOC4351527

Transcription factor (16):
- LOC107276618 (protein RGF1 INDUCIBLE TRANSCRIPTION FACTOR 1)
- LOC107277077 (protein RGF1 INDUCIBLE TRANSCRIPTION FACTOR 1)
- LOC107278370 (uncharacterized LOC107278370)
- LOC136351943 (protein RGF1 INDUCIBLE TRANSCRIPTION FACTOR 1-like)
- LOC4323972 (protein RGF1 INDUCIBLE TRANSCRIPTION FACTOR 1)
- LOC4323973 (protein RGF1 INDUCIBLE TRANSCRIPTION FACTOR 1)
- LOC4328449 (protein RGF1 INDUCIBLE TRANSCRIPTION FACTOR 1)
- LOC4328522 (protein RGF1 INDUCIBLE TRANSCRIPTION FACTOR 1)
- LOC4330385 (protein RGF1 INDUCIBLE TRANSCRIPTION FACTOR 1)
- LOC4336825 (protein RGF1 INDUCIBLE TRANSCRIPTION FACTOR 1)
- LOC4341780 (protein RGF1 INDUCIBLE TRANSCRIPTION FACTOR 1)
- LOC4346322 (protein RGF1 INDUCIBLE TRANSCRIPTION FACTOR 1)
- LOC4349481 (protein RGF1 INDUCIBLE TRANSCRIPTION FACTOR 1)
- LOC9268257 (uncharacterized LOC9268257)
- LOC_Os09g03080
- LOC_Os11g24130

Transcription factor (2):
- LOC107277103 (protein ULTRAPETALA 2)
- LOC4327838 (protein ULTRAPETALA 1)

Transcription factor (11):
LOC4348533, LOC4331833, LOC4333065, LOC4337240, LOC4347164, LOC4348531, LOC4343899, LOC_Os09g23650, LOC4347000, LOC4345625, LOC4331834

Transcription factor (88):
- LOC_Os06g13900
- LOC_Os03g24970
- LOC_Os10g06860
- LOC_Os05g39790
- LOC_Os12g24810
- LOC_Os03g42970
- LOC_Os03g12490
- LOC4329597 (protein FAR1-RELATED SEQUENCE 5)
- LOC_Os03g26360
- LOC4336993 (protein FAR1-RELATED SEQUENCE 5)
- LOC_Os04g25100
- LOC112938787 (uncharacterized LOC112938787)
- LOC4335561 (protein FAR1-RELATED SEQUENCE 5)
- LOC_Os08g33270
- LOC_Os04g04400
- LOC_Os09g25510
- LOC_Os11g19030
- LOC4332292 (uncharacterized LOC4332292)
- LOC_Os10g34884
- LOC4343296 (protein FAR1-RELATED SEQUENCE 6)
- LOC9271882 (protein FAR1-RELATED SEQUENCE 9)
- LOC_Os10g42160
- LOC_Os02g29640
- LOC4331837 (protein FAR1-RELATED SEQUENCE 5)
- LOC_Os11g02980
- LOC4344748 (protein FAR1-RELATED SEQUENCE 9)
- LOC_Os04g10860
- LOC4340242 (protein FAR1-RELATED SEQUENCE 9)
- LOC_Os11g17430
- LOC_Os12g24400
- LOC_Os09g01780
- LOC4336155 (protein FAR1-RELATED SEQUENCE 6)
- LOC4351811 (protein FAR1-RELATED SEQUENCE 5)
- LOC_Os01g63030
- LOC4329629 (protein FAR1-RELATED SEQUENCE 5)
- LOC_Os06g42520
- LOC_Os02g31850
- LOC_Os01g71850
- LOC_Os05g39480
- LOC4333920 (protein FAR1-RELATED SEQUENCE 5)
- LOC_Os09g07200
- LOC9271442 (protein FAR1-RELATED SEQUENCE 12)
- LOC_Os12g24870
- LOC_Os09g27390
- LOC9269631 (protein FAR1-RELATED SEQUENCE 5)
- LOC4341003 (protein FAR1-RELATED SEQUENCE 5)
- LOC_Os04g44630
- LOC4341437 (protein FAR1-RELATED SEQUENCE 5)
- LOC112939064 (uncharacterized LOC112939064)
- LOC_Os10g06890
- LOC4343610 (protein FAR1-RELATED SEQUENCE 5)
- LOC_Os02g40950
- LOC107278266 (protein FAR1-RELATED SEQUENCE 5)
- LOC_Os12g18010
- LOC9269173 (uncharacterized LOC9269173)
- LOC_Os01g23840
- LOC107276495 (protein FAR1-RELATED SEQUENCE 5)
- LOC_Os11g45530
- LOC112939366 (protein FAR1-RELATED SEQUENCE 5)
- LOC_Os06g13740
- LOC_Os08g20486
- LOC4332288 (protein FAR1-RELATED SEQUENCE 6)
- LOC4334752 (protein FAR1-RELATED SEQUENCE 6)
- LOC107278265 (protein FAR1-RELATED SEQUENCE 5)
- LOC_Os03g24980
- LOC4333612 (protein FAR1-RELATED SEQUENCE 5)
- LOC_Os01g16660
- LOC_Os11g02964
- LOC_Os06g28150
- LOC_Os10g14040
- LOC4329935 (protein FAR1-RELATED SEQUENCE 6)
- LOC4329933 (protein FAR1-RELATED SEQUENCE 6)
- LOC_Os06g42420
- LOC_Os05g30310
- LOC_Os06g28250
- LOC4329033 (protein FAR1-RELATED SEQUENCE 5)
- LOC_Os07g32110
- LOC107281147 (protein FAR1-RELATED SEQUENCE 5)
- LOC4334298 (protein FAR1-RELATED SEQUENCE 6)
- LOC_Os09g08460
- LOC_Os02g25470
- LOC4335941 (protein FAR1-RELATED SEQUENCE 11)
- LOC4343903 (protein FAR1-RELATED SEQUENCE 5)
- LOC4351567 (protein FAR1-RELATED SEQUENCE 5)
- LOC_Os03g41800
- LOC112939008 (uncharacterized LOC112939008)
- LOC_Os06g36970
- LOC_Os07g01270

Transcription factor (5):
- LOC9271471 (protein LATERAL ROOT PRIMORDIUM 1)
- LOC4342046 (protein SHORT INTERNODES 1-like)
- LOC4347669 (protein SHORT INTERNODES 1-like)
- LOC4325404 (protein LATERAL ROOT PRIMORDIUM 1)
- LOC9269394 (protein SHORT INTERNODES 1-like)

Transcription factor (3):
- LOC4344141 (protein HUA2-LIKE 2)
- LOC4344410 (ENHANCER OF AG-4 protein 2)
- LOC9267935 (protein HUA2-LIKE 3)

Transcription factor (2):
- LOC4325336
- LOC4334810 (nuclear pore complex-interacting protein family member B13)

Plant-specific transcription factor (14):
- LOC4331099 (protein G1-like6)
- LOC_Os08g14970
- LOC_Os01g54180
- LOC4338491 (protein G1-like9)
- LOC4328416 (protein G1-like1)
- LOC_Os05g27120
- LOC4341811 (protein G1-like2)
- LOC4330024 (protein G1-like3)
- LOC107278610 (protein G1-like7)
- LOC9266624 (protein G1-like5)
- LOC107276238 (protein G1-like)
- LOC4336401 (protein G1-like4)
- LOC107278201 (protein G1-like8)
- LOC_Os08g09660

NF-Y transcription factor complex (29):
- LOC4352778 (nuclear transcription factor Y subunit A-7)
- LOC9270863 (nuclear transcription factor Y subunit A-4)
- LOC9268669 (nuclear transcription factor Y subunit B-3-like)
- LOC4348557 (nuclear transcription factor Y subunit A-3)
- LOC4333105 (nuclear transcription factor Y subunit B-8-like)
- LOC4330587 (nuclear transcription factor Y subunit B-1-like)
- LOC4330586 (nuclear transcription factor Y subunit B-3)
- LOC4344784 (nuclear transcription factor Y subunit B-11-like)
- LOC4343866 (nuclear transcription factor Y subunit A-7)
- LOC4333094 (nuclear transcription factor Y subunit A-4)
- LOC4331796 (nuclear transcription factor Y subunit A-7)
- LOC9268285 (nuclear transcription factor Y subunit B-2-like)
- LOC4343856 (nuclear transcription factor Y subunit B-10-like)
- LOC4341785 (nuclear transcription factor Y subunit C-4-like)
- LOC4333575 (nuclear transcription factor Y subunit A-10)
- LOC107278593 (nuclear transcription factor Y subunit C-2)
- LOC107278457
- LOC4347391 (nuclear transcription factor Y subunit C-6-like)
- LOC4339676 (nuclear transcription factor Y subunit B-4-like)
- LOC4344874 (nuclear transcription factor Y subunit A-4)
- LOC9266773 (nuclear transcription factor Y subunit B-1)
- LOC4345928 (nuclear transcription factor Y subunit C-6-like)
- LOC4333806 (nuclear transcription factor Y subunit A-9)
- LOC4342440 (nuclear transcription factor Y subunit A-5)
- LOC4340772 (nuclear transcription factor Y subunit B-10-like)
- LOC4352811 (nuclear transcription factor Y subunit A-10)
- LOC112936059 (nuclear transcription factor Y subunit C-4-like)
- LOC9266204 (nuclear transcription factor Y subunit C-2-like)
- LOC4328444 (nuclear transcription factor Y subunit C-4-like)

B3 transcription factor superfamily (54):
- LOC107277455 (putative AP2/ERF and B3 domain-containing protein Os01g0140700)
- LOC107277666 (putative B3 domain-containing protein Os08g0157700)
- LOC107278273 (putative B3 domain-containing protein Os10g0537100)
- LOC112937484 (uncharacterized LOC112937484)
- LOC4324291 (B3 domain-containing protein Os01g0234100-like)
- LOC4324314 (B3 domain-containing protein VP1-like)
- LOC4325479 (AP2/ERF and B3 domain-containing protein Os01g0141000-like)
- LOC4325650 (AP2/ERF and B3 domain-containing protein Os01g0693400-like)
- LOC4325895 (auxin response factor 2-like)
- LOC4325939 (B3 domain-containing protein LFL1-like)
- LOC4326957 (auxin response factor 4-like)
- LOC4327014 (auxin response factor 3-like)
- LOC4327785 (auxin response factor 1-like)
- LOC4328265 (auxin response factor 5)
- LOC4328406 (auxin response factor 6-like)
- LOC4329672 (auxin response factor 7-like)
- LOC4330045 (auxin response factor 8-like)
- LOC4330337 (B3 domain-containing protein Os02g0683500-like)
- LOC4331436 (B3 domain-containing protein Os03g0120900-like)
- LOC4331858 (B3 domain-containing protein Os03g0184500-like)
- LOC4333466 (B3 domain-containing protein Os03g0620400-like)
- LOC4333473 (B3 domain-containing protein Os03g0622100-like)
- LOC4333474 (B3 domain-containing protein Os03g0622200-like)
- LOC4335934 (auxin response factor 9-like)
- LOC4336419 (auxin response factor 10)
- LOC4337309 (auxin response factor 11)
- LOC4337363 (auxin response factor 12-like)
- LOC4337398 (B3 domain-containing protein Os04g0676600-like)
- LOC4339125 (B3 domain-containing protein Os05g0481400-like)
- LOC4339313 (auxin response factor 14-like)
- LOC4339522 (AP2/ERF and B3 domain-containing protein Os05g0549800-like)
- LOC4339875 (B3 domain-containing protein Os06g0107800-like)
- LOC4340385 (B3 domain-containing protein Os06g0194400-like)
- LOC4341841 (auxin response factor 17-like)
- LOC4341882 (auxin response factor 18-like)
- LOC4341978 (auxin response factor 19-like)
- LOC4342906 (uncharacterized LOC4342906)
- LOC4343608 (B3 domain-containing protein Os07g0563300-like)
- LOC4344293 (B3 domain-containing protein Os07g0679700-like)
- LOC4344415 (B3 domain-containing protein IDEF1-like)
- LOC4346065 (auxin response factor 21-like)
- LOC4348918 (auxin response factor 22-like)
- LOC4349821 (B3 domain-containing protein Os11g0156000-like)
- LOC4349997 (B3 domain-containing protein Os11g0197600-like)
- LOC4350610 (auxin response factor 23-like)
- LOC4352211 (auxin response factor 24-like)
- LOC4352681 (B3 domain-containing protein Os12g0592300)
- LOC4352783 (auxin response factor 25-like)
- LOC9268260 (auxin response factor 15-like)
- LOC9268451 (B3 domain-containing protein Os11g0156000-like)
- LOC9269399 (auxin response factor 13-like)
- LOC9270361 (auxin response factor 16-like)
- LOC9272089 (B3 domain-containing protein Os04g0581400-like)
- LOC_Os04g58010

GRF-GIF transcription factor complex (15):
LOC107276671, LOC4330314, LOC4330436, LOC4330903, LOC4333705, LOC4333990, LOC4334010, LOC4336731, LOC4336879, LOC4339928, LOC4343178, LOC4350711, LOC4350919, LOC4352256, LOC9268363

Repression (28):
LOC107276174, LOC107278054, LOC107278385, LOC107278458, LOC4324058, LOC4324222, LOC4325520, LOC4326225, LOC4327709, LOC4331114, LOC4334869, LOC4336368, LOC4339967, LOC4340659, LOC4341220, LOC4344728, LOC4350031, LOC4350032, LOC9268826, LOC9269401, LOC9269794, LOC9271635, LOC_Os03g26070, NINJA1, NINJA2,
NINJA3, NINJA4, TPR3

Co-activator (9):
- LOC4325254 (transcription factor GTE3, chloroplastic)
- LOC4326247 (transcription factor GTE3, chloroplastic)
- LOC4328885 (transcription factor GTE4)
- LOC4329897 (transcription factor GTE9)
- LOC4337044 (transcription factor GTE7)
- LOC4340051 (transcription factor GTE1)
- LOC4343336 (transcription factor GTE11)
- LOC4344864 (transcription factor GTE7)
- LOC_Os04g53130

Co-activator (3):
- LOC4327671
- LOC4329646
- LOC_Os02g34830

Co-regulator (31):
LOC4331951, LOC4331690, LOC107277294, LOC4332767, LOC4339103, LOC4351552, LOC107278255, LOC4326746, LOC107276950, LOC4349823, LOC4336747, LOC4324786, LOC107278668, LOC4338923, LOC4351551, LOC4330317, LOC4324787, LOC4338423, LOC_Os01g54570, LOC4337458, LOC9266598, LOC107277192, LOC4324153, LOC4326686, LOC4335803,
LOC4344289, LOC9272359, LOC4349217, LOC_Os05g12808, LOC107276772, LOC4327572

Co-regulator (3):
- LOC4334762 (pirin-like protein)
- LOC4345385 (pirin-like protein)
- LOC4347417 (pirin-like protein)

Co-regulator (4):
LOC4332199, LOC_Os11g41880, LOC9267543, LOC4352338

NIN-like transcription factor superfamily (13):
- LOC107276758 (protein RKD1)
- LOC107276829 (uncharacterized LOC107276829)
- LOC107276991 (pentatricopeptide repeat-containing protein At1g62260, mitochondrial)
- LOC4327787 (protein NLP3-like)
- LOC4328230 (protein NLP3-like)
- LOC4331508 (protein NLP1-like)
- LOC4336275 (protein NLP2-like)
- LOC4336672 (protein RKD5)
- LOC4350238 (protein NLP2-like)
- LOC9268032 (protein NLP1-like)
- LOC_Os05g10380
- LOC_Os11g40110
- LOC_Os12g12970

AP2/ERF transcription factor superfamily (121):
- LOC107275382 (ethylene-responsive transcription factor ERF096)
- LOC107275458 (ethylene-responsive transcription factor ERN1)
- LOC107275689 (AP2-like ethylene-responsive transcription factor PLT1)
- LOC107276031 (AP2-like ethylene-responsive transcription factor At1g16060)
- LOC107276188 (AP2-like ethylene-responsive transcription factor At1g16060)
- LOC107276354 (ethylene-responsive transcription factor ERF020)
- LOC107276410 (ethylene-responsive transcription factor LEP)
- LOC107277023 (ethylene-responsive transcription factor ERN1)
- LOC107277304 (ethylene-responsive transcription factor ERF039)
- LOC107277413 (ethylene-responsive transcription factor ERF027)
- LOC107277426 (ethylene-responsive transcription factor 6)
- LOC107277455 (putative AP2/ERF and B3 domain-containing protein Os01g0140700)
- LOC107277520 (ethylene-responsive transcription factor CRF1)
- LOC107277887 (ethylene-responsive transcription factor ERF008)
- LOC107277951 (ethylene-responsive transcription factor ERF027)
- LOC107277975 (ethylene-responsive transcription factor ERF022)
- LOC107278321 (dehydration-responsive element-binding protein 3)
- LOC107278681 (ethylene-responsive transcription factor ERF003)
- LOC107278754 (ethylene-responsive transcription factor ERF110)
- LOC107280052 (ethylene-responsive transcription factor ERF039)
- LOC112938276 (dehydration-responsive element-binding protein 2E)
- LOC4323832 (dehydration-responsive element-binding protein 1F)
- LOC4324188
- LOC4324345 (EPIDERMAL PATTERNING FACTOR-like protein 9)
- LOC4324418 (dehydration-responsive element-binding protein 2A-like)
- LOC4325035 (AP2-like ethylene-responsive transcription factor PLT1)
- LOC4325050 (ethylene-responsive transcription factor ABR1)
- LOC4325479 (AP2/ERF and B3 domain-containing protein Os01g0141000-like)
- LOC4325650 (AP2/ERF and B3 domain-containing protein Os01g0693400-like)
- LOC4325981 (ethylene-responsive transcription factor ERF118)
- LOC4326729 (ethylene-responsive transcription factor CRF1)
- LOC4327006
- LOC4327064 (ethylene-responsive transcription factor ERF039)
- LOC4327287 (ethylene-responsive transcription factor ERF071)
- LOC4327621 (ethylene-responsive transcription factor 8)
- LOC4328653 (ethylene-responsive transcription factor WIN1)
- LOC4329612 (ethylene-responsive transcription factor ABR1)
- LOC4329849 (ethylene-responsive transcription factor ABI4)
- LOC4329975 (AP2-like ethylene-responsive transcription factor PLT2)
- LOC4330189 (ethylene-responsive transcription factor 1)
- LOC4330191 (ethylene-responsive transcription factor 5)
- LOC4330202 (ethylene-responsive transcription factor ERF024)
- LOC4330203 (ethylene-responsive transcription factor ERF039)
- LOC4330752 (ethylene-responsive transcription factor RAP2-4)
- LOC4330935 (ethylene-responsive transcription factor 1-like)
- LOC4331013 (ethylene-responsive transcription factor ERF003)
- LOC4331633 (ethylene-responsive transcription factor ERF096)
- LOC4331910 (ethylene-responsive transcription factor RAP2-13)
- LOC4332640 (AP2-like ethylene-responsive transcription factor AIL7)
- LOC4332792 (ethylene-responsive transcription factor RAP2-3)
- LOC4334257 (AP2-like ethylene-responsive transcription factor CRL5)
- LOC4334558 (ethylene-responsive transcription factor CRF5)
- LOC4334582 (APETALA2-like protein 2)
- LOC4334864 (ethylene-response factor C3)
- LOC4335322 (ethylene-responsive transcription factor ERF098)
- LOC4335707 (ethylene-responsive transcription factor ERF113)
- LOC4335720 (ethylene-responsive transcription factor LEP)
- LOC4336472 (ethylene-responsive transcription factor ERF054)
- LOC4336571 (ethylene-responsive transcription factor 2)
- LOC4336573 (ethylene-responsive transcription factor ERF105)
- LOC4336585 (ethylene-responsive transcription factor ERF038)
- LOC4336587 (ethylene-responsive transcription factor ERF038)
- LOC4336947 (ethylene-responsive transcription factor 11)
- LOC4337215 (ethylene-responsive transcription factor ERF008)
- LOC4337245 (AP2-like ethylene-responsive transcription factor AIL5)
- LOC4337341 (ethylene-responsive transcription factor 7)
- LOC4337654 (AP2-like ethylene-responsive transcription factor TOE3)
- LOC4338394 (ethylene-responsive transcription factor 3)
- LOC4338484 (dehydration-responsive element-binding protein 2B-like)
- LOC4338539 (ethylene-responsive transcription factor ERF071)
- LOC4338669 (AP2-like ethylene-responsive transcription factor At2g41710)
- LOC4339208 (ethylene-responsive transcription factor 12)
- LOC4339209 (ethylene-responsive transcription factor 11)
- LOC4339522 (AP2/ERF and B3 domain-containing protein Os05g0549800-like)
- LOC4339670 (ethylene-responsive transcription factor ERF061)
- LOC4340244 (ethylene-responsive transcription factor RAP2-9)
- LOC4340313 (ethylene-responsive transcription factor ERF003)
- LOC4340383 (ethylene-responsive transcription factor 1-like)
- LOC4340525 (ethylene-responsive transcription factor RAP2-13)
- LOC4341466 (ethylene-responsive transcription factor WIN1)
- LOC4341722 (AP2-like ethylene-responsive transcription factor AIL5)
- LOC4342308 (AP2-like ethylene-responsive transcription factor CRL5)
- LOC4342759 (uncharacterized LOC4342759)
- LOC4342787 (APETALA2-like protein 3)
- LOC4343912 (ethylene-responsive transcription factor 1-like)
- LOC4344233 (ethylene-responsive transcription factor FZP-like)
- LOC4344266 (ethylene-responsive transcription factor RAP2-3)
- LOC4345541 (ethylene-responsive transcription factor RAP2-4)
- LOC4345697 (AP2-like ethylene-responsive transcription factor At1g79700)
- LOC4345815 (ethylene-responsive transcription factor ERF109)
- LOC4346170 (O-fucosyltransferase 13)
- LOC4346351 (dehydration-responsive element-binding protein 2C-like)
- LOC4346686 (ethylene-responsive transcription factor ERF117)
- LOC4346884 (ethylene-responsive transcription factor RAP2-13)
- LOC4347142 (ethylene-responsive transcription factor 1-like)
- LOC4347266 (ethylene-responsive transcription factor ERF109)
- LOC4349379 (ethylene-responsive transcription factor ERF038)
- LOC4349395 (ethylene-responsive transcription factor 5)
- LOC4349881 (ethylene-responsive transcription factor ERF110)
- LOC4350315 (AP2-like ethylene-responsive transcription factor BBM1)
- LOC4351386 (AP2-like ethylene-responsive transcription factor At1g79700)
- LOC4352648 (ethylene-responsive transcription factor ERN1)
- LOC9266123 (ethylene-response factor C3)
- LOC9266143 (AP2-like ethylene-responsive transcription factor BBM1)
- LOC9266656 (AP2-like ethylene-responsive transcription factor At1g16060)
- LOC9267785 (ethylene-responsive transcription factor ABR1)
- LOC9268480 (AP2-like ethylene-responsive transcription factor AIL5)
- LOC9268771 (ethylene-responsive transcription factor ERF054)
- LOC9269072 (AP2-like ethylene-responsive transcription factor TOE3)
- LOC9270349 (ethylene-responsive transcription factor ERF027)
- LOC9270685 (ethylene-responsive transcription factor RAP2-13)
- LOC9271266 (ethylene-responsive transcription factor RAP2-7)
- LOC9271519 (ethylene-responsive transcription factor-like protein At4g13040)
- LOC9271873 (ethylene-responsive transcription factor ABI4)
- LOC9272515 (uncharacterized LOC9272515)
- LOC_Os02g09650
- LOC_Os05g49010
- LOC_Os06g10780
- LOC_Os08g27220
- LOC_Os08g44960
- LOC_Os10g30840

AHL transcription factor superfamily (26):
LOC107277367 LOC4328148 LOC4329258 LOC4330508 LOC4331173 LOC4331204 LOC4332382 LOC4336816 LOC4336818 LOC4337449 LOC4340045 LOC4340908 LOC4342785 LOC4344529 LOC4344714 LOC4346014 LOC4346339 LOC4349469 LOC4349778 LOC4351497 LOC9268405 LOC9269918 LOC9270289 LOC9271930 LOC_Os06g41860
LOC_Os09g20040

Transcription factor (11):
- LOC4352738 (uncharacterized LOC4352738)
- LOC4339273 (protein tesmin/TSO1-like CXC 3)
- LOC4327019 (protein tesmin/TSO1-like CXC 5)
- LOC4352740 (protein tesmin/TSO1-like CXC 2)
- LOC9267410 (protein tesmin/TSO1-like CXC 6)
- LOC4342538 (protein tesmin/TSO1-like CXC 2)
- LOC107277548 (protein tesmin/TSO1-like CXC 4)
- LOC9269021 (protein tesmin/TSO1-like CXC 2)
- LOC_Os04g09560
- LOC4345404 (protein tesmin/TSO1-like CXC 5)
- LOC4340928 (protein tesmin/TSO1-like CXC 7)

MapMan bin: RNA biosynthesis > transcriptional regulation
Identifier: 15.5
Parent bin: RNA biosynthesis
Child terms with annotated genes: RNA biosynthesis > transcriptional regulation > C2C2 transcription factor superfamily (87); RNA biosynthesis > transcriptional regulation > transcription factor (E2F) (6); RNA biosynthesis > transcriptional regulation > transcription factor (EIL) (7); RNA biosynthesis > transcriptional regulation > transcription factor (GRAS) (57); RNA biosynthesis > transcriptional regulation > transcription factor (HSF) (25); RNA biosynthesis > transcriptional regulation > transcription factor (MADS/AGL) (75); RNA biosynthesis > transcriptional regulation > transcription factor (C2H2-ZF) (108); RNA biosynthesis > transcriptional regulation > transcription factor (C3H-ZF) (37); RNA biosynthesis > transcriptional regulation > transcription factor (NAC) (136); RNA biosynthesis > transcriptional regulation > transcription factor (SBP) (19); RNA biosynthesis > transcriptional regulation > transcription factor (TCP) (20); RNA biosynthesis > transcriptional regulation > MYB  transcription factor superfamily (201); RNA biosynthesis > transcriptional regulation > transcription factor (Trihelix) (18); RNA biosynthesis > transcriptional regulation > transcription factor (TUB) (15); RNA biosynthesis > transcriptional regulation > WRKY transcription factor activity (103); RNA biosynthesis > transcriptional regulation > transcription factor (ARR-B) (6); RNA biosynthesis > transcriptional regulation > transcription factor (AS2/LOB) (36); RNA biosynthesis > transcriptional regulation > transcription factor (ARID) (3); RNA biosynthesis > transcriptional regulation > transcription factor (CAMTA) (7); RNA biosynthesis > transcriptional regulation > transcription factor (ELF3) (2); RNA biosynthesis > transcriptional regulation > transcription factor (GeBP) (6); RNA biosynthesis > transcriptional regulation > transcription factor (PHD) (6); RNA biosynthesis > transcriptional regulation > Homeobox  transcription factor superfamily (104); RNA biosynthesis > transcriptional regulation > transcription factor (bHLH) (178); RNA biosynthesis > transcriptional regulation > transcription factor (S1Fa) (2); RNA biosynthesis > transcriptional regulation > transcription factor (BBR/BPC) (4); RNA biosynthesis > transcriptional regulation > transcription factor (BSD) (9); RNA biosynthesis > transcriptional regulation > transcription factor (VOZ) (2); RNA biosynthesis > transcriptional regulation > phosphatase-type transcription factor (DBP) (6); RNA biosynthesis > transcriptional regulation > transcription factor (BZR) (6); RNA biosynthesis > transcriptional regulation > transcription factor (LFY) (1); RNA biosynthesis > transcriptional regulation > transcription factor (LIM) (6); RNA biosynthesis > transcriptional regulation > transcription factor (HRT) (1); RNA biosynthesis > transcriptional regulation > bZIP  transcription factor superfamily (95); RNA biosynthesis > transcriptional regulation > transcription factor (PLATZ) (16); RNA biosynthesis > transcriptional regulation > transcription factor (ULT) (2); RNA biosynthesis > transcriptional regulation > transcription factor (TIFY) (11); RNA biosynthesis > transcriptional regulation > transcription factor (FRS/FRF) (88); RNA biosynthesis > transcriptional regulation > transcription factor (SRS) (5); RNA biosynthesis > transcriptional regulation > transcription factor (HUA2) (3); RNA biosynthesis > transcriptional regulation > transcription factor (DPB3) (2); RNA biosynthesis > transcriptional regulation > plant-specific transcription factor (ALOG) (14); RNA biosynthesis > transcriptional regulation > NF-Y transcription factor complex (29); RNA biosynthesis > transcriptional regulation > B3  transcription factor superfamily (54); RNA biosynthesis > transcriptional regulation > GRF-GIF transcription factor complex (15); RNA biosynthesis > transcriptional regulation > transcriptional repression (28); RNA biosynthesis > transcriptional regulation > transcriptional co-activator (BET/GTE) (9); RNA biosynthesis > transcriptional regulation > transcriptional co-activator (P15) (3); RNA biosynthesis > transcriptional regulation > transcriptional co-regulator (OFP) (31); RNA biosynthesis > transcriptional regulation > transcriptional co-regulator (Pirin) (3); RNA biosynthesis > transcriptional regulation > transcriptional co-regulator (Oberon) (4); RNA biosynthesis > transcriptional regulation > NIN-like  transcription factor superfamily (13); RNA biosynthesis > transcriptional regulation > AP2/ERF  transcription factor superfamily (121); RNA biosynthesis > transcriptional regulation > AHL transcription factor superfamily (26); RNA biosynthesis > transcriptional regulation > transcription factor (TCX/CPP) (11)
